Biosynthesis of various plant secondary metabolites - Lelliottia amnigena
KEGG pathway laz00999
Organism: Lelliottia amnigena (Prokaryotes > Bacteria > Enterobacteria > Lelliottia)
Derived from the reference map by orthology, which does not show that the pathway is active here.
Class: Metabolism > Biosynthesis of other secondary metabolites

## Reactions
  L-Methionine => S-Adenosyl-L-methionine. Orthophosphate + Diphosphate + S-Adenosyl-L-methionine <=> ATP + L-Methionine + H2O (R00177, EC 2.5.1.6). Catalysed by S-adenosylmethionine synthetase: A8A57_17460.
  cis-beta-D-Glucosyl-2-hydroxycinnamate => cis-2-Hydroxycinnamate. cis-beta-D-Glucosyl-2-hydroxycinnamate + H2O <=> cis-2-Hydroxycinnamate + D-Glucose (R04998, EC 3.2.1.21). Catalysed by beta-glucosidase: A8A57_14215.
  3-Dehydroshikimate => 3,5-Dehydroshikimate. 3-Dehydroshikimate + NADP+ <=> 3,5-Dehydroshikimate + NADPH + H+ (R12885, EC 1.1.1.25). Catalysed by shikimate dehydrogenase: A8A57_19325.
